Organism: Avicennia marina
Source: MapMan bin assignment (PLAZA 5.0)

Genes assigned to this bin (2):
- MSTRG.26434
- MSTRG.7031

MapMan bin: Carbohydrate metabolism > oligosaccharide metabolism > galactinol-sucrose galactosyltransferase
Identifier: 3.4.5
Parent bin: Carbohydrate metabolism > oligosaccharide metabolism
